Biotin metabolism - Christiangramia salexigens
KEGG pathway grl00780
Organism: Christiangramia salexigens (Prokaryotes > Bacteria > Bacteroidota > Christiangramia)
Derived from the reference map by orthology, which does not show that the pathway is active here.
Class: Metabolism > Metabolism of cofactors and vitamins

Biotin (vitamin H or vitamin B7) is the essential cofactor of biotin-dependent carboxylases, such as pyruvate carboxylase and acetyl-CoA carboxylase. Mammals cannot synthesize biotin, while in bacteria, fungi, and plants it is synthesized from pimelate thioester through different pathways. In E. coli and many organisms, pimelate thioester is derived from malonyl-ACP. The pathway starts with the methylation to malonyl-ACP methyl ester, followed by the fatty acid chain elongation cycle to form pimeloyl-ACP methyl ester, which is then demethylated to form pimeloyl-ACP. Pimeloyl-ACP is converted to biotin through the final four steps in the biotin bicyclic ring assembly, which are conserved among biotin-producing organisms. In B. subtilis, biotin is derived from pimeloyl-ACP formed by oxidative cleavage of long-chain acyl-ACPs. Some bacteria synthesize biotin from pimeloyl-CoA derived from pimelate. Biotin is covalently attached to biotin-dependent carboxylase by biotin protein ligase, also known as holocarboxylase synthase in mammals, to form an active holocarboxylase. After degradation of the biotinylated carboxylase into biocytin, it is further degraded by biotinidase to release free biotin, which is recycled in holocarboxylase synthesis. Biotin is catabolized by beta-oxidation of the valeric acid side chain or oxidation of sulfur in the heterocyclic ring.

## Biotin biosynthesis, pimeloyl-ACP/CoA => biotin (module M00123, complete in this genome)
1. Pimeloyl-[acyl-carrier protein] => 8-Amino-7-oxononanoate. Pimeloyl-[acyl-carrier protein] + L-Alanine <=> 8-Amino-7-oxononanoate + Acyl-carrier protein + CO2 (R10124, EC 2.3.1.47). Catalysed by 8-amino-7-oxononanoate synthase: LPB144_09295.
2. New starting compound: Pimeloyl-CoA => 8-Amino-7-oxononanoate. Pimeloyl-CoA + L-Alanine <=> 8-Amino-7-oxononanoate + CoA + CO2 (R03210, EC 2.3.1.47). Catalysed by 8-amino-7-oxononanoate synthase: LPB144_09295.
3. 8-Amino-7-oxononanoate => 7,8-Diaminononanoate. S-Adenosyl-L-methionine + 8-Amino-7-oxononanoate <=> S-Adenosyl-4-methylthio-2-oxobutanoate + 7,8-Diaminononanoate (R03231, EC 2.6.1.62). Catalysed by adenosylmethionine---8-amino-7-oxononanoate aminotransferase: LPB144_09285.
4. 7,8-Diaminononanoate => Dethiobiotin. ATP + 7,8-Diaminononanoate + CO2 <=> ADP + Orthophosphate + Dethiobiotin (R03182, EC 6.3.3.3). Catalysed by dethiobiotin synthetase: LPB144_09290.
5. Dethiobiotin => Biotin. Dethiobiotin + Sulfur donor + 2 S-Adenosyl-L-methionine + 2 e- + 2 H+ <=> Biotin + 2 L-Methionine + 2 5'-Deoxyadenosine (R01078, EC 2.8.1.6). Catalysed by biotin synthase: LPB144_09270.

## Pimeloyl-ACP biosynthesis, BioC-BioH pathway, malonyl-ACP => pimeloyl-ACP (module M00572, partly present)
1. Malonyl-[acyl-carrier protein] => Malonyl-[acp] methyl ester. Reaction R09543. No gene is listed for this step.
2. Malonyl-[acp] methyl ester => 3-Ketoglutaryl-[acp] methyl ester. Malonyl-[acp] methyl ester + Malonyl-[acyl-carrier protein] <=> 3-Ketoglutaryl-[acp] methyl ester + CO2 + Acyl-carrier protein (R10115, EC 2.3.1.179, 2.3.1.41). Catalysed by 3-oxoacyl-[acyl-carrier-protein] synthase I: LPB144_03365, LPB144_03635; 3-oxoacyl-[acyl-carrier-protein] synthase II: LPB144_10090.
3. 3-Ketoglutaryl-[acp] methyl ester => 3-Hydroxyglutaryl-[acp] methyl ester. 3-Ketoglutaryl-[acp] methyl ester + NADPH + H+ <=> 3-Hydroxyglutaryl-[acp] methyl ester + NADP+ (R10116, EC 1.1.1.100). Catalysed by 3-oxoacyl-[acyl-carrier protein] reductase: LPB144_03180, LPB144_03345, LPB144_03910.
4. 3-Hydroxyglutaryl-[acp] methyl ester => Enoylglutaryl-[acp] methyl ester. 3-Hydroxyglutaryl-[acp] methyl ester <=> Enoylglutaryl-[acp] methyl ester + H2O (R10117, EC 4.2.1.59). Catalysed by 3-hydroxyacyl-[acyl-carrier-protein] dehydratase: LPB144_03400, LPB144_03630.
5. Enoylglutaryl-[acp] methyl ester => Glutaryl-[acp] methyl ester. Enoylglutaryl-[acp] methyl ester + NADPH + H+ <=> Glutaryl-[acp] methyl ester + NADP+ (R10118, EC 1.3.1.10). Catalysed by enoyl-[acyl-carrier protein] reductase I: LPB144_00590.
6. Glutaryl-[acp] methyl ester => 3-Ketopimeloyl-[acp] methyl ester. Glutaryl-[acp] methyl ester + Malonyl-[acyl-carrier protein] <=> 3-Ketopimeloyl-[acp] methyl ester + CO2 + Acyl-carrier protein (R10119, EC 2.3.1.179, 2.3.1.41). Catalysed by 3-oxoacyl-[acyl-carrier-protein] synthase I: LPB144_03365, LPB144_03635; 3-oxoacyl-[acyl-carrier-protein] synthase II: LPB144_10090.
7. 3-Ketopimeloyl-[acp] methyl ester => 3-Hydroxypimeloyl-[acp] methyl ester. 3-Ketopimeloyl-[acp] methyl ester + NADPH + H+ <=> 3-Hydroxypimeloyl-[acp] methyl ester + NADP+ (R10120, EC 1.1.1.100). Catalysed by 3-oxoacyl-[acyl-carrier protein] reductase: LPB144_03180, LPB144_03345, LPB144_03910.
8. 3-Hydroxypimeloyl-[acp] methyl ester => Enoylpimeloyl-[acp] methyl ester. 3-Hydroxypimeloyl-[acp] methyl ester <=> Enoylpimeloyl-[acp] methyl ester + H2O (R10121, EC 4.2.1.59). Catalysed by 3-hydroxyacyl-[acyl-carrier-protein] dehydratase: LPB144_03400, LPB144_03630.
9. Enoylpimeloyl-[acp] methyl ester => Pimeloyl-[acyl-carrier protein] methyl ester. Enoylpimeloyl-[acp] methyl ester + NADPH + H+ <=> Pimeloyl-[acyl-carrier protein] methyl ester + NADP+ (R10122, EC 1.3.1.10). Catalysed by enoyl-[acyl-carrier protein] reductase I: LPB144_00590.
10. Pimeloyl-[acyl-carrier protein] methyl ester => Pimeloyl-[acyl-carrier protein]. Reaction R09725. No gene is listed for this step.

## Further reactions
  8-Amino-7-(carboxyamino)nonanoate => Dethiobiotin. 8-Amino-7-(carboxyamino)nonanoate + ATP <=> Dethiobiotin + ADP + Orthophosphate (R12934, EC 6.3.3.3). Catalysed by dethiobiotin synthetase: LPB144_09290.
  Biotin => Biotinyl-5'-AMP. ATP + Biotin <=> Diphosphate + Biotinyl-5'-AMP (R01074, EC 6.3.4.15). Catalysed by BirA family transcriptional regulator, biotin operon repressor / biotin---[acetyl-CoA-carboxylase] ligase: LPB144_13130.
  Biotinyl-5'-AMP => Holo-[carboxylase]. Biotinyl-5'-AMP + Apo-[carboxylase] <=> AMP + Holo-[carboxylase] (R05145, EC 6.3.4.15). Catalysed by BirA family transcriptional regulator, biotin operon repressor / biotin---[acetyl-CoA-carboxylase] ligase: LPB144_13130.

## Modules complete in this genome
  Biotin biosynthesis, pimeloyl-ACP/CoA => biotin (M00123)
